# Ctsl
Organism: Mus musculus (translated from human by orthology)
Modification: phosphorylation
Evidence: text mining, prediction, high-throughput screens or automatic expansion of pathway diagrams; not curated as such by hand; the effect may be indirect
Protein name: Procathepsin L

Proteins and sites reported downstream:
1. Gata3: Ser308 [REACH]